UMP biosynthesis via salvage pathway in Hanseniaspora osmophila

Class: Pyrimidine metabolism. Proteins placed by automatic annotation (unreviewed entries).

Sub-pathway: UMP from uridine
Step 1 of 1: uridine/cytidine kinase (EC 2.7.1.48). Genes: AWRI3579_g1732 (A0A1E5RET5)
  cytidine + ATP = CMP + ADP + H(+) [RHEA:24674]
  uridine + ATP = UMP + ADP + H(+) [RHEA:16825]

Not placed at a step:
Other members. Genes: AWRI3579_g1731 (A0A1E5REU4)
